Hypericibacter-adhaerens (paromita98/RECONSTRUCTION-OF-GENOME-SCALE-METABOLIC-MODEL), a genome-scale metabolic model of Hypericibacter adhaerens: subsystems with one or two reactions (part 5 of 5)

PWY-8410
- NAD + 15(S)-HETE ⇌ H+ + NADH + 15-OxoETE in the cytosol. (15S)-15-Hydroxy-5,8,11-cis-13-trans-icosatetraenoate:NAD+ 15-oxidoreductase (EC 1.1.1.232), encoded by NZ_CP042582_1_4235588_4234395.
- NADP + 15(S)-HETE ⇌ H+ + NADPH + 15-OxoETE in the cytosol. (15S)-15-Hydroxy-5,8,11-cis-13-trans-icosatetraenoate:NADP+ 15-oxidoreductase (EC 1.1.1.232), encoded by NZ_CP042582_1_4235588_4234395.

PWY-8411
- NAD + 15(S)-HETE ⇌ H+ + NADH + 15-OxoETE in the cytosol. (15S)-15-Hydroxy-5,8,11-cis-13-trans-icosatetraenoate:NAD+ 15-oxidoreductase (EC 1.1.1.232), encoded by NZ_CP042582_1_4235588_4234395.
- NADP + 15(S)-HETE ⇌ H+ + NADPH + 15-OxoETE in the cytosol. (15S)-15-Hydroxy-5,8,11-cis-13-trans-icosatetraenoate:NADP+ 15-oxidoreductase (EC 1.1.1.232), encoded by NZ_CP042582_1_4235588_4234395.

Kdo transfer to lipid IVA I
- CMP-KDO + Lipid IV(A) → H+ + CMP + KDO-lipid IV(A) in the cytosol. CMP-3-deoxy-D-manno-oct-2-ulosonate:lipid IVA 3-deoxy-D-manno-oct-2-ulosonate transferase (EC 2.4.99.12), no gene assigned.
- CMP-KDO + KDO-lipid IV(A) → H+ + CMP + kdo2-lipid iva in the cytosol. CMP-3-deoxy-D-manno-oct-2-ulosonate:(KDO)-lipid IVA 3-deoxy-D-manno-oct-2-ulosonate transferase (EC 2.4.99.13), no gene assigned.

Kdo transfer to lipid IVA (Brucella)
- CMP-KDO + Lipid IV(A) → H+ + CMP + KDO-lipid IV(A) in the cytosol. CMP-3-deoxy-D-manno-oct-2-ulosonate:lipid IVA 3-deoxy-D-manno-oct-2-ulosonate transferase (EC 2.4.99.12), no gene assigned.
- CMP-KDO + KDO-lipid IV(A) → H+ + CMP + kdo2-lipid iva in the cytosol. CMP-3-deoxy-D-manno-oct-2-ulosonate:(KDO)-lipid IVA 3-deoxy-D-manno-oct-2-ulosonate transferase (EC 2.4.99.13), no gene assigned.

Kdo transfer to lipid IVA (H. pylori)
- CMP-KDO + Lipid IV(A) → H+ + CMP + KDO-lipid IV(A) in the cytosol. CMP-3-deoxy-D-manno-oct-2-ulosonate:lipid IVA 3-deoxy-D-manno-oct-2-ulosonate transferase (EC 2.4.99.12), no gene assigned.
- CMP-KDO + KDO-lipid IV(A) → H+ + CMP + kdo2-lipid iva in the cytosol. CMP-3-deoxy-D-manno-oct-2-ulosonate:(KDO)-lipid IVA 3-deoxy-D-manno-oct-2-ulosonate transferase (EC 2.4.99.13), no gene assigned.

Kdo transfer to lipid IVA II
- CMP-KDO + Lipid IV(A) → H+ + CMP + KDO-lipid IV(A) in the cytosol. CMP-3-deoxy-D-manno-oct-2-ulosonate:lipid IVA 3-deoxy-D-manno-oct-2-ulosonate transferase (EC 2.4.99.12), no gene assigned.

Kdo transfer to lipid IVA (P. putida)
- CMP-KDO + Lipid IV(A) → H+ + CMP + KDO-lipid IV(A) in the cytosol. CMP-3-deoxy-D-manno-oct-2-ulosonate:lipid IVA 3-deoxy-D-manno-oct-2-ulosonate transferase (EC 2.4.99.12), no gene assigned.
- CMP-KDO + KDO-lipid IV(A) → H+ + CMP + kdo2-lipid iva in the cytosol. CMP-3-deoxy-D-manno-oct-2-ulosonate:(KDO)-lipid IVA 3-deoxy-D-manno-oct-2-ulosonate transferase (EC 2.4.99.13), no gene assigned.

Kdo transfer to lipid IVA (P. gingivalis)
- CMP-KDO + Lipid IV(A) → H+ + CMP + KDO-lipid IV(A) in the cytosol. CMP-3-deoxy-D-manno-oct-2-ulosonate:lipid IVA 3-deoxy-D-manno-oct-2-ulosonate transferase (EC 2.4.99.12), no gene assigned.
- CMP-KDO + KDO-lipid IV(A) → H+ + CMP + kdo2-lipid iva in the cytosol. CMP-3-deoxy-D-manno-oct-2-ulosonate:(KDO)-lipid IVA 3-deoxy-D-manno-oct-2-ulosonate transferase (EC 2.4.99.13), no gene assigned.

Kdo transfer to lipid IVA (Vibrio cholerae serogroup O1 El Tor)
- CMP-KDO + Lipid IV(A) → H+ + CMP + KDO-lipid IV(A) in the cytosol. CMP-3-deoxy-D-manno-oct-2-ulosonate:lipid IVA 3-deoxy-D-manno-oct-2-ulosonate transferase (EC 2.4.99.12), no gene assigned.

Kdo transfer to lipid IVA (generic)
- CMP-KDO + Lipid IV(A) → H+ + CMP + KDO-lipid IV(A) in the cytosol. CMP-3-deoxy-D-manno-oct-2-ulosonate:lipid IVA 3-deoxy-D-manno-oct-2-ulosonate transferase (EC 2.4.99.12), no gene assigned.
- CMP-KDO + KDO-lipid IV(A) → H+ + CMP + kdo2-lipid iva in the cytosol. CMP-3-deoxy-D-manno-oct-2-ulosonate:(KDO)-lipid IVA 3-deoxy-D-manno-oct-2-ulosonate transferase (EC 2.4.99.13), no gene assigned.

penicillin K biosynthesis
- H2O + Phenylacetyl-CoA + Isopenicillin N → H+ + CoA + L-2-Aminoadipate + Penicillin G in the cytosol. Acyl-CoA:isopenicillin N N-acyltransferase (EC 2.3.1.164), no gene assigned.
- H2O + Isopenicillin N + Acyl-CoA → 2 H+ + CoA + L-2-Aminoadipate + Penam in the cytosol. Acyl-CoA:isopenicillin N N-acyltransferase (EC 2.3.1.164), no gene assigned.

proline to cytochrome bo oxidase electron transfer
- 2 H+ + NADH + 4-Hydroxy-L-glutamate ⇌ H2O + NAD + L-4-Hydroxyglutamatesemialdehyde in the cytosol. L-erythro-4-Hydroxyglutamate:NAD+ oxidoreductase (EC 1.5.5.2), encoded by NZ_CP042582_1_1520506_1523526 or NZ_CP042582_1_1991488_1992942 or NZ_CP042582_1_2951513_2950020 or NZ_CP042582_1_4032008_4030599 or NZ_CP042582_1_4076570_4075095 or NZ_CP042582_1_5118402_5119871 or NZ_CP042582_1_5355824_5357293 or NZ_CP042582_1_714560_713142 or NZ_CP042582_1_722218_720725.
- L-Proline + Ubiquinone-8 → H+ + 1-Pyrroline-5-carboxylate + Ubiquinol-8 in the cytosol. proline oxidase (EC 1.5.5.2), encoded by NZ_CP042582_1_1520506_1523526.

(5R)-carbapenem carboxylate biosynthesis
- 2 H+ + NADH + 4-Hydroxy-L-glutamate ⇌ H2O + NAD + L-4-Hydroxyglutamatesemialdehyde in the cytosol. L-erythro-4-Hydroxyglutamate:NAD+ oxidoreductase (EC 1.5.5.2), encoded by NZ_CP042582_1_1520506_1523526 or NZ_CP042582_1_1991488_1992942 or NZ_CP042582_1_2951513_2950020 or NZ_CP042582_1_4032008_4030599 or NZ_CP042582_1_4076570_4075095 or NZ_CP042582_1_5118402_5119871 or NZ_CP042582_1_5355824_5357293 or NZ_CP042582_1_714560_713142 or NZ_CP042582_1_722218_720725.
- L-Proline + Ubiquinone-8 → H+ + 1-Pyrroline-5-carboxylate + Ubiquinol-8 in the cytosol. proline oxidase (EC 1.5.5.2), encoded by NZ_CP042582_1_1520506_1523526.

adenosylcobinamide-GDP salvage from assorted adenosylcobamides
- GTP + Adenosyl cobinamide phosphate ⇌ PPi + Adenosylcobinamide-GDP in the cytosol. Adenosyl cobinamide phosphate guanyltransferase (EC 2.7.7.62), no gene assigned.

4-toluenesulfonate degradation I
- NAD + 4-Sulfobenzyl alcohol ⇌ H+ + NADH + 4-Sulfobenzaldehyde in the cytosol. 4-(hydroxymethyl)benzenesulfonate:NAD+ oxidoreductase (EC 1.1.1.257), encoded by NZ_CP042582_1_1089414_1090823 or NZ_CP042582_1_2965782_2967065 or NZ_CP042582_1_3060313_3058838 or NZ_CP042582_1_4032008_4030599 or NZ_CP042582_1_4076537_4075089 or NZ_CP042582_1_5062143_5063585 or NZ_CP042582_1_5118414_5119880 or NZ_CP042582_1_722218_720725.

2-chloroacrylate degradation I
- H2O + Chloroacetic acid ⇌ H+ + Glycolate + Cl- in the cytosol. Chloroacetic acid halidohydrolase (EC 3.8.1.3), encoded by NZ_CP042582_1_4227861_4226986.
- H2O + (S)-2-Haloacid ⇌ 2 H+ + Halide + (R)-2-Hydroxyacid in the cytosol. (S)-2-haloacid halidohydrolase (EC 3.8.1.2), no gene assigned.

benzoyl-CoA degradation III (anaerobic)
- NADH + 6-Carboxyhex-2-enoyl-CoA → NAD + Pimeloyl-CoA in the cytosol. pimeloyl-CoA:NAD+ oxidoreductase (EC 1.3.1.62), encoded by NZ_CP042582_1_1349685_1350866.

taurine degradation IV
- O2 + 2-Oxoglutarate + Taurine → CO2 + Succinate + Sulfite + Aminoacetaldehyde in the cytosol. Taurine, 2-oxoglutarate:O2 oxidoreductase (sulfite-forming) (EC 1.14.11.17), encoded by NZ_CP042582_1_2388672_2387854 or NZ_CP042582_1_2904221_2905054.

carbazole degradation
- H+ + O2 + NADH + Carbazole → NAD + 2'-Aminobiphenyl-2,3-diol in the cytosol. 9H-carbazole,NADH:oxygen oxidoreductase (2,3-hydroxylating) (EC 1.14.12.22), encoded by NZ_CP042582_1_3354409_3353195.

4-aminobenzoate biosynthesis II
- ADC → H+ + Pyruvate + ABEE in the cytosol. 4-amino-4-deoxychorismate pyruvate-lyase (EC 4.1.3.38), encoded by NZ_CP042582_1_2945166_2943406.

cyanuric acid degradation II
- H2O + H+ + Biuret → CO2 + NH3 + Urea in the cytosol. Biuret amidohydrolase (EC 3.5.1.84), encoded by NZ_CP042582_1_4967136_4966474.
- H2O + Biuret → NH3 + Allophanate in the cytosol. biuret amidohydrolase (EC 3.5.1.84), encoded by NZ_CP042582_1_4967136_4966474.

L-sorbose degradation
- NAD + Sorbitol 6-phosphate ⇌ H+ + NADH + D-fructose-6-phosphate in the cytosol. D-sorbitol-6-phosphate:NAD 2-oxidoreductase (EC 1.1.1.140), no gene assigned.
- NAD + D-mannitol-1-phosphate ⇌ H+ + NADH + 6-O-phosphonato-beta-D-fructofuranose in the cytosol. D-Mannitol-1-phosphate:NAD+ 5-oxidoreductase (EC 1.1.1.140), no gene assigned.

D-sorbitol degradation II
- NAD + Sorbitol 6-phosphate ⇌ H+ + NADH + D-fructose-6-phosphate in the cytosol. D-sorbitol-6-phosphate:NAD 2-oxidoreductase (EC 1.1.1.140), no gene assigned.
- NAD + D-mannitol-1-phosphate ⇌ H+ + NADH + 6-O-phosphonato-beta-D-fructofuranose in the cytosol. D-Mannitol-1-phosphate:NAD+ 5-oxidoreductase (EC 1.1.1.140), no gene assigned.

plastoquinol-9 biosynthesis II
- 4-Hydroxybenzoate + all-trans-Hexaprenyl diphosphate → PPi + H+ + 3-Hexaprenyl-4-hydroxybenzoate in the cytosol. rxn03894 (EC 2.5.1.39), no gene assigned.
- 4-Hydroxybenzoate + Solanesyl diphosphate → PPi + H+ + Nonaprenyl-4-hydroxybenzoate in the cytosol. solanesyl-diphosphate:4-hydroxybenzoate nonaprenyltransferase (EC 2.5.1.39), no gene assigned.

chlorophyll a degradation I
- H2O + Chlorophyll a ⇌ 2 H+ + Phytol + Chlorophyllide in the cytosol. chlorophyll chlorophyllidohydrolase (EC 3.1.1.14), encoded by NZ_CP042582_1_4227861_4226986.
- H2O + Chlorophyll b ⇌ Phytol + Chlorophyllide b in the cytosol. chlorophyll chlorophyllidohydrolase (EC 3.1.1.14), encoded by NZ_CP042582_1_4227861_4226986.

chlorophyll a degradation II
- H2O + Chlorophyll a ⇌ 2 H+ + Phytol + Chlorophyllide in the cytosol. chlorophyll chlorophyllidohydrolase (EC 3.1.1.14), encoded by NZ_CP042582_1_4227861_4226986.
- H2O + Chlorophyll b ⇌ Phytol + Chlorophyllide b in the cytosol. chlorophyll chlorophyllidohydrolase (EC 3.1.1.14), encoded by NZ_CP042582_1_4227861_4226986.

chlorophyll a degradation III
- H2O + Chlorophyll a ⇌ 2 H+ + Phytol + Chlorophyllide in the cytosol. chlorophyll chlorophyllidohydrolase (EC 3.1.1.14), encoded by NZ_CP042582_1_4227861_4226986.
- H2O + Chlorophyll b ⇌ Phytol + Chlorophyllide b in the cytosol. chlorophyll chlorophyllidohydrolase (EC 3.1.1.14), encoded by NZ_CP042582_1_4227861_4226986.

PWY-8292
- O2 + NADH + (CH3)3N → H2O + NAD + (CH3)3NO in the cytosol. N,N,N-trimethylamine,NADPH:oxygen oxidoreductase (N-oxide-forming) (EC 1.14.13.8, 1.13.12.11), encoded by NZ_CP042582_1_4346319_4345054.

GDP-D-glycero-alpha-D-manno-heptose biosynthesis
- Sedoheptulose7-phosphate ⇌ D-Glycero-D-manno-heptose7-phosphate in the cytosol. D-glycero-beta-D-manno-heptose-7-phosphate aldose-ketose-isomerase (EC 5.3.1.28), no gene assigned.
- H2O + (5R)-5-[(1R)-1-hydroxy-2-(phosphonatooxy)ethyl]-1-O-phosphonato-alpha-D-lyxopyranose → Phosphate + 1-O-phosphonato-D-glycero-alpha-D-manno-heptopyranose in the cytosol. D-glycero-alpha-D-manno-heptose 1,7-bisphosphate 7-phosphohydrolase (EC 3.1.3.83), no gene assigned.

taurine degradation I
- Pyruvate + Taurine ⇌ L-Alanine + Sulfoacetaldehyde in the cytosol. taurine:pyruvate aminotransferase (EC 2.6.1.77), encoded by NZ_CP042582_1_3052798_3054147 or NZ_CP042582_1_4176602_4177951 or NZ_CP042582_1_4968025_4969353.

vanillin and vanillate degradation I
- H2O + NAD + Vanillin → 2 H+ + NADH + Vanillate in the cytosol. vanillin:NAD oxidoreductase (EC 1.2.1.67), encoded by NZ_CP042582_1_721855_720698.
- H2O + NAD + Protocatechualdehyde ⇌ H+ + NADH + Protocatechuate in the cytosol. Vanillin: NAD oxidoreductase (34dhbald) (EC 1.2.1.67), encoded by NZ_CP042582_1_721855_720698.

vanillin and vanillate degradation II
- H2O + NAD + Vanillin → 2 H+ + NADH + Vanillate in the cytosol. vanillin:NAD oxidoreductase (EC 1.2.1.67), encoded by NZ_CP042582_1_721855_720698.
- H2O + NAD + Protocatechualdehyde ⇌ H+ + NADH + Protocatechuate in the cytosol. Vanillin: NAD oxidoreductase (34dhbald) (EC 1.2.1.67), encoded by NZ_CP042582_1_721855_720698.

dibenzothiophene desulfurization
- 2 H+ + NADH + FMN → NAD + FMNH2 in the cytosol. FMNH2:NAD+ oxidoreductase (EC 1.5.1.39), no gene assigned.

acetone degradation II (to acetoacetate)
- 2 H2O + CO2 + Acetone + ATP → 2 Phosphate + 4 H+ + AMP + Acetoacetate in the cytosol. acetone:carbon-dioxide ligase (AMP-forming) (EC 6.4.1.6), encoded by NZ_CP042582_1_5074134_5076203 or NZ_CP042582_1_550793_552877.

coenzyme M biosynthesis I
- H+ + 3-Sulfopyruvate → CO2 + Sulfoacetaldehyde in the cytosol. sulfopyruvate carboxy-lyase (EC 4.1.1.79), no gene assigned.

sulfoquinovosyl diacylglycerol biosynthesis
- UDP-glucose + Sulfite → H2O + UDP-6-sulfoquinovose in the cytosol. UDP-6-sulfo-6-deoxyglucose sulfohydrolase (EC 3.13.1.1), encoded by NZ_CP042582_1_402805_401804.

neoxanthin biosynthesis
- Violaxanthin ⇌ Neoxanthin in the cytosol. violaxanthin-neoxanthin isomerase (epoxide-opening) (EC 5.3.99.9), no gene assigned.
- 9'-cis-Neoxanthin ⇌ 9-cis-Violaxanthin in the cytosol. violaxanthin-neoxanthin isomerase (epoxide-opening) (EC 5.3.99.9), no gene assigned.

sulfoacetaldehyde degradation II
- H2O + NAD + Sulfoacetaldehyde ⇌ 2 H+ + NADH + Sulfoacetate in the cytosol. sulfoacetaldehyde:NAD+ oxidoreductase (EC 1.2.1.73), encoded by NZ_CP042582_1_1794009_1795346 or NZ_CP042582_1_3060313_3058838 or NZ_CP042582_1_4076537_4075089 or NZ_CP042582_1_4664060_4662630.

protein S-nitrosylation and denitrosylation
- NAD + S-(Hydroxymethyl)glutathione → H+ + NADH + S-Formylglutathione in the cytosol. S-(hydroxymethyl)glutathione dehydrogenase (EC 1.1.1.284), encoded by NZ_CP042582_1_1403109_1404215.
- NADP + S-(Hydroxymethyl)glutathione → H+ + NADPH + S-Formylglutathione in the cytosol. S-(hydroxymethyl)glutathione:NADP+ oxidoreductase (EC 1.1.1.284), encoded by NZ_CP042582_1_1403109_1404215.

vitamin E biosynthesis (tocotrienols)
- S-Adenosyl-L-methionine + gamma-Tocopherol → H+ + S-Adenosyl-homocysteine + Vitamin E in the cytosol. S-adenosyl-L-methionine:gamma-tocopherol 5-O-methyltransferase (EC 2.1.1.95), encoded by NZ_CP042582_1_2419185_2420015.
- S-Adenosyl-L-methionine + delta-Tocopherol → H+ + S-Adenosyl-homocysteine + beta-Tocopherol in the cytosol. S-adenosyl-L-methionine:delta-tocopherol 5-O-methyltransferase (EC 2.1.1.95), encoded by NZ_CP042582_1_2419185_2420015.

nonaprenyl diphosphate biosynthesis I
- Isopentenyldiphosphate + Farnesylfarnesylgeraniol → PPi + H+ + Solanesyl diphosphate in the cytosol. (E)-octaprenyl-diphosphate:isopentenyl-diphosphate octaprenyltranstransferase (EC 2.5.1.84), encoded by NZ_CP042582_1_1476953_1475949.
- 7 Isopentenyldiphosphate + Geranyldiphosphate → 7 PPi + 7 H+ + Solanesyl diphosphate in the cytosol. geranyl-diphosphate:isopentenyl-diphosphate transtransferase (adding 7 isopentenyl units) (EC 2.5.1.84), encoded by NZ_CP042582_1_1476953_1475949.

nonaprenyl diphosphate biosynthesis II
- Isopentenyldiphosphate + Farnesylfarnesylgeraniol → PPi + H+ + Solanesyl diphosphate in the cytosol. (E)-octaprenyl-diphosphate:isopentenyl-diphosphate octaprenyltranstransferase (EC 2.5.1.84), encoded by NZ_CP042582_1_1476953_1475949.
- 5 Isopentenyldiphosphate + Geranylgeranyl diphosphate → 5 PPi + 5 H+ + Solanesyl diphosphate in the cytosol. geranylgeranyl-diphosphate:isopentenyl-diphosphate transtransferase (adding 5 isopentenyl units) (EC 2.5.1.85), no gene assigned.

uracil degradation III
- 2 H+ + Carbamate ⇌ CO2 + NH3 in the cytosol. carbamate hydro-lyase (EC 3.5.1.110), no gene assigned.
- H+ + NADPH + 3-Oxopropanoate → NADP + Hydracrylic acid in the cytosol. 3-hydroxypropionate:NADP+ oxidoreductase (EC 1.1.1.298), no gene assigned.

diploterol and cycloartenol biosynthesis
- Supraene → Diploptene in the cytosol. squalene mutase (cyclizing) (EC 5.4.99.17), encoded by NZ_CP042582_1_498625_500505.
- H2O + Supraene → 22-Hopanol in the cytosol. squalene mutase (cyclizing) (EC 4.2.1.129), encoded by NZ_CP042582_1_498625_500505.

hopanoid biosynthesis (bacteria)
- Supraene → Diploptene in the cytosol. squalene mutase (cyclizing) (EC 5.4.99.17), encoded by NZ_CP042582_1_498625_500505.
- H2O + Supraene → 22-Hopanol in the cytosol. squalene mutase (cyclizing) (EC 4.2.1.129), encoded by NZ_CP042582_1_498625_500505.

putrescine degradation II
- H2O + gamma-Glutamyl-GABA ⇌ L-Glutamate + GABA in the cytosol. 4-(Glutamylamino)butanoate amidohydrolase (EC 3.5.1.94), no gene assigned.
- Putrescine + ATP + L-Glutamate → Phosphate + H+ + ADP + gamma-L-Glutamylputrescine in the cytosol. glutamate putrescine ligase (EC 6.3.1.11), encoded by NZ_CP042582_1_2248720_2247377 or NZ_CP042582_1_3050703_3052001 or NZ_CP042582_1_3111603_3112967.

candicidin biosynthesis
- Acetyl-CoA + carboxybiotin → Malonyl-CoA + BIOT in the cytosol. Acetyl-CoA carbon-dioxide ligase (EC 2.1.3.15), encoded by NZ_CP042582_1_224956_224120 and NZ_CP042582_1_4733786_4732839.
- Acetyl-CoA + Carboxybiotin-carboxyl-carrier protein → Malonyl-CoA + Holo-[carboxylase] in the cytosol. Acetyl-CoA:carbon-dioxide ligase (ADP-forming) (EC 2.1.3.15), encoded by NZ_CP042582_1_224956_224120 and NZ_CP042582_1_4733786_4732839.

fatty acid biosynthesis (plant mitochondria)
- Malonyl-CoA + ACP → CoA + Malonyl-acyl-carrierprotein- in the cytosol. Malonyl-CoA:[acyl-carrier-protein] S-malonyltransferase (EC 2.3.1.86), encoded by NZ_CP042582_1_1697096_1695576 or NZ_CP042582_1_1995473_1993839 or NZ_CP042582_1_2421667_2423262 or NZ_CP042582_1_289610_288066 or NZ_CP042582_1_3287269_3285674 or NZ_CP042582_1_4995552_4996958 or NZ_CP042582_1_5306979_5308640 or NZ_CP042582_1_5761636_5760167.

mupirocin biosynthesis
- Malonyl-CoA + ACP → CoA + Malonyl-acyl-carrierprotein- in the cytosol. Malonyl-CoA:[acyl-carrier-protein] S-malonyltransferase (EC 2.3.1.86), encoded by NZ_CP042582_1_1697096_1695576 or NZ_CP042582_1_1995473_1993839 or NZ_CP042582_1_2421667_2423262 or NZ_CP042582_1_289610_288066 or NZ_CP042582_1_3287269_3285674 or NZ_CP042582_1_4995552_4996958 or NZ_CP042582_1_5306979_5308640 or NZ_CP042582_1_5761636_5760167.

bryostatin biosynthesis
- Malonyl-CoA + ACP → CoA + Malonyl-acyl-carrierprotein- in the cytosol. Malonyl-CoA:[acyl-carrier-protein] S-malonyltransferase (EC 2.3.1.86), encoded by NZ_CP042582_1_1697096_1695576 or NZ_CP042582_1_1995473_1993839 or NZ_CP042582_1_2421667_2423262 or NZ_CP042582_1_289610_288066 or NZ_CP042582_1_3287269_3285674 or NZ_CP042582_1_4995552_4996958 or NZ_CP042582_1_5306979_5308640 or NZ_CP042582_1_5761636_5760167.

pederin biosynthesis
- Malonyl-CoA + ACP → CoA + Malonyl-acyl-carrierprotein- in the cytosol. Malonyl-CoA:[acyl-carrier-protein] S-malonyltransferase (EC 2.3.1.86), encoded by NZ_CP042582_1_1697096_1695576 or NZ_CP042582_1_1995473_1993839 or NZ_CP042582_1_2421667_2423262 or NZ_CP042582_1_289610_288066 or NZ_CP042582_1_3287269_3285674 or NZ_CP042582_1_4995552_4996958 or NZ_CP042582_1_5306979_5308640 or NZ_CP042582_1_5761636_5760167.

PWY-8438
- Malonyl-CoA + ACP → CoA + Malonyl-acyl-carrierprotein- in the cytosol. Malonyl-CoA:[acyl-carrier-protein] S-malonyltransferase (EC 2.3.1.86), encoded by NZ_CP042582_1_1697096_1695576 or NZ_CP042582_1_1995473_1993839 or NZ_CP042582_1_2421667_2423262 or NZ_CP042582_1_289610_288066 or NZ_CP042582_1_3287269_3285674 or NZ_CP042582_1_4995552_4996958 or NZ_CP042582_1_5306979_5308640 or NZ_CP042582_1_5761636_5760167.

L-glutamate biosynthesis V
- 2 H+ + 2-Oxoglutarate + L-Glutamine + 2 Reducedferredoxin → 2 L-Glutamate + 2 Oxidizedferredoxin in the cytosol. L-Glutamate:ferredoxin oxidoreductase (transaminating) (EC 1.4.7.1), encoded by NZ_CP042582_1_254103_258593.

2-oxobutanoate degradation II
- H2O + Acyl-CoA → 2 H+ + CoA + Carboxylic acid in the cytosol. Acyl-CoA hydrolase (EC 3.1.2.20), no gene assigned.
- CoA + 2-Oxobutyrate + 2 Oxidizedferredoxin → H+ + CO2 + Propionyl-CoA + 2 Reducedferredoxin in the cytosol. 2-oxobutanoate:ferredoxin 2-oxidoreductase (CoA-propionylating) (EC 1.2.7.1, 1.2.7.2), no gene assigned.

palmitoleate biosynthesis IV (fungi and animals)
- H2O + Acyl-CoA → 2 H+ + CoA + Carboxylic acid in the cytosol. Acyl-CoA hydrolase (EC 3.1.2.20), no gene assigned.
- 2 H+ + O2 + strcoa + 2 Ferrocytochrome b5 → 2 H2O + Oleoyl-CoA + 2 Ferricytochrome b5 in the cytosol. MGDG specific palmitate delta-7 desaturase  [SP:A8J015_CHLRE] (EC 1.14.19.1), encoded by NZ_CP042582_1_5040370_5039381.

acyl-CoA hydrolysis
- H2O + Acyl-CoA → 2 H+ + CoA + Carboxylic acid in the cytosol. Acyl-CoA hydrolase (EC 3.1.2.20), no gene assigned.

firefly bioluminescence
- H2O + Acyl-CoA → 2 H+ + CoA + Carboxylic acid in the cytosol. Acyl-CoA hydrolase (EC 3.1.2.20), no gene assigned.

nitrate reduction VI (assimilatory)
- 8 H+ + Nitrite + 6 Reducedferredoxin → 2 H2O + NH3 + 6 Oxidizedferredoxin in the cytosol. Ammonia:ferredoxin oxidoreductase (EC 1.7.7.1), no gene assigned.

photosynthesis light reactions
- H+ + NADP + 2 Reducedferredoxin → NADPH + 2 Oxidizedferredoxin in the cytosol. Ferredoxin:NADP+ oxidoreductase (EC 1.18.1.2, 1.6.7.1), encoded by NZ_CP042582_1_212815_211808.

PYR-ACCOA-FROX
- H+ + CO2 + Acetyl-CoA + 2 Reducedferredoxin ⇌ Pyruvate + CoA + 2 Oxidizedferredoxin in the cytosol. pyruvate ferredoxin oxidoreductase (EC 1.2.7.1, 1.2.7.2), no gene assigned.

acyl carrier protein activation
- CoA + apo-ACP ⇌ H+ + Adenosine 3-5-bisphosphate + ACP in the cytosol. CoA:apo-[acyl-carrier-protein] pantetheinephosphotransferase (EC 2.7.8.7), no gene assigned.

acyl carrier protein metabolism
- CoA + apo-ACP ⇌ H+ + Adenosine 3-5-bisphosphate + ACP in the cytosol. CoA:apo-[acyl-carrier-protein] pantetheinephosphotransferase (EC 2.7.8.7), no gene assigned.

petrobactin biosynthesis
- CoA + apo-ACP ⇌ H+ + Adenosine 3-5-bisphosphate + ACP in the cytosol. CoA:apo-[acyl-carrier-protein] pantetheinephosphotransferase (EC 2.7.8.7), no gene assigned.

D-myo-inositol (1,4,5)-trisphosphate biosynthesis
- L-Inositol + CDP-diacylglycerol → H+ + CMP + 1-Phosphatidyl-myo-inositol in the cytosol. CDPdiacylglycerol:myo-inositol 3-phosphatidyltransferase (EC 2.7.8.11), no gene assigned.

3-phosphoinositide biosynthesis
- L-Inositol + CDP-diacylglycerol → H+ + CMP + 1-Phosphatidyl-myo-inositol in the cytosol. CDPdiacylglycerol:myo-inositol 3-phosphatidyltransferase (EC 2.7.8.11), no gene assigned.

phosphatidylinositol biosynthesis II (eukaryotes)
- L-Inositol + CDP-diacylglycerol → H+ + CMP + 1-Phosphatidyl-myo-inositol in the cytosol. CDPdiacylglycerol:myo-inositol 3-phosphatidyltransferase (EC 2.7.8.11), no gene assigned.

FD-NADH-OXIDO
- H+ + NAD + 2 Reduced rubredoxin ⇌ NADH + 2 Oxidized rubredoxin in the cytosol. Rubredoxin:NAD+ oxidoreductase (EC 1.18.1.3), encoded by NZ_CP042582_1_3354409_3353195.
- H+ + NAD + 2 Reducedferredoxin → NADH + 2 Oxidizedferredoxin in the cytosol. Ferredoxin:NAD oxidoreductase (EC 1.18.1.3), encoded by NZ_CP042582_1_3354409_3353195.

NADH to cytochrome bo oxidase electron transfer II
- H+ + NADH + Q → NAD + QH2 in the cytosol. NADH:ubiquinone oxidoreductase (EC 1.6.5.9), encoded by (NZ_CP042582_1_209980_208742 or NZ_CP042582_1_2616439_2615303) and NZ_CP042582_1_2608149_2606884 and NZ_CP042582_1_2610258_2608333 and NZ_CP042582_1_2612794_2611769 and NZ_CP042582_1_2618575_2617184.

nitrate reduction VIIIb (dissimilatory)
- H+ + NADH + Q → NAD + QH2 in the cytosol. NADH:ubiquinone oxidoreductase (EC 1.6.5.9), encoded by (NZ_CP042582_1_209980_208742 or NZ_CP042582_1_2616439_2615303) and NZ_CP042582_1_2608149_2606884 and NZ_CP042582_1_2610258_2608333 and NZ_CP042582_1_2612794_2611769 and NZ_CP042582_1_2618575_2617184.

menaquinol-4 biosynthesis II
- H+ + NADH + Q → NAD + QH2 in the cytosol. NADH:ubiquinone oxidoreductase (EC 1.6.5.9), encoded by (NZ_CP042582_1_209980_208742 or NZ_CP042582_1_2616439_2615303) and NZ_CP042582_1_2608149_2606884 and NZ_CP042582_1_2610258_2608333 and NZ_CP042582_1_2612794_2611769 and NZ_CP042582_1_2618575_2617184.

sorgoleone biosynthesis
- 2 H+ + O2 + strcoa + 2 Ferrocytochrome b5 → 2 H2O + Oleoyl-CoA + 2 Ferricytochrome b5 in the cytosol. MGDG specific palmitate delta-7 desaturase  [SP:A8J015_CHLRE] (EC 1.14.19.1), encoded by NZ_CP042582_1_5040370_5039381.

protein citrullination
- H2O + L-Arginyl-protein ⇌ NH3 + Protein L-citrulline in the cytosol. Protein arginine iminohydrolase (EC 3.5.3.15), no gene assigned.

queuosine biosynthesis
- Base Q + tRNA guanine ⇌ H+ + Guanine + tRNA queuine in the cytosol. tRNA-guanine:queuine tRNA-ribosyltransferase (EC 2.4.2.29), encoded by NZ_CP042582_1_484053_483019.

queuosine biosynthesis III (queuosine salvage)
- Base Q + tRNA guanine ⇌ H+ + Guanine + tRNA queuine in the cytosol. tRNA-guanine:queuine tRNA-ribosyltransferase (EC 2.4.2.29), encoded by NZ_CP042582_1_484053_483019.

PWY0-501-1
- Octanoyl-ACP + Apoprotein → H+ + ACP + Protein N6-(octanoyl)lysine in the cytosol. octanoyl-[acp]:protein N6-octanoyltransferase (EC 2.3.1.181), encoded by NZ_CP042582_1_2115703_2115077.

lipoate biosynthesis and incorporation I
- Octanoyl-ACP + Apoprotein → H+ + ACP + Protein N6-(octanoyl)lysine in the cytosol. octanoyl-[acp]:protein N6-octanoyltransferase (EC 2.3.1.181), encoded by NZ_CP042582_1_2115703_2115077.

lipoate biosynthesis and incorporation III (Bacillus)
- Octanoyl-ACP + Apoprotein → H+ + ACP + Protein N6-(octanoyl)lysine in the cytosol. octanoyl-[acp]:protein N6-octanoyltransferase (EC 2.3.1.181), encoded by NZ_CP042582_1_2115703_2115077.

lipoate biosynthesis and incorporation (yeast)
- Octanoyl-ACP + Apoprotein → H+ + ACP + Protein N6-(octanoyl)lysine in the cytosol. octanoyl-[acp]:protein N6-octanoyltransferase (EC 2.3.1.181), encoded by NZ_CP042582_1_2115703_2115077.

D-arginine degradation
- H2O + H+ + FAD + D-Alanine → Pyruvate + NH3 + FADH2 in the cytosol. D-Amino acid dehydrogenase (EC 1.4.99.6), encoded by NZ_CP042582_1_3758636_3759745 or NZ_CP042582_1_4479511_4480614.

2-O-alpha-mannosyl-D-glycerate degradation
- ATP + Glycerate → H+ + ADP + 2-Phospho-D-glycerate in the cytosol. ATP:(R)-glycerate 2-phosphotransferase (EC 2.7.1.165), encoded by NZ_CP042582_1_4464537_4465775.

glycolate and glyoxylate degradation III
- Glycolate + Ubiquinone-8 → Glyoxalate + Ubiquinol-8 in the cytosol. Glycolate oxidase (EC 1.1.99.14), encoded by NZ_CP042582_1_4474916_4473624 and NZ_CP042582_1_4477621_4476176.
- H+ + FAD + Glycolate → Glyoxalate + FADH2 in the cytosol. Glycolate:(FAD) 2-oxidoreductase (EC 1.1.99.14), encoded by NZ_CP042582_1_4474916_4473624 and NZ_CP042582_1_4477621_4476176.

octaprenyl diphosphate biosynthesis
- Farnesyldiphosphate + 5 Isopentenyldiphosphate → 5 PPi + 5 H+ + Farnesylfarnesylgeraniol in the cytosol. (2E,6E)-farnesyl-diphosphate:isopentenyl-diphosphate farnesyltranstransferase (adding 5 isopentenyl units) (EC 2.5.1.90), encoded by NZ_CP042582_1_1476953_1475949.

pyruvate to cytochrome bo oxidase electron transfer
- H2O + Pyruvate + Ubiquinone-8 → CO2 + Acetate + Ubiquinol-8 in the cytosol. pyruvic (cytochrome b1) dehydrogenase (EC 1.2.5.1, 1.2.2.2), encoded by NZ_CP042582_1_653930_652212.

acetoin degradation
- NAD + CoA + ACTN → H+ + NADH + Acetyl-CoA + Acetaldehyde in the cytosol. acetyl-CoA:acetoin O-acetyltransferase (EC 2.3.1.190), encoded by NZ_CP042582_1_2492774_2493724 and NZ_CP042582_1_2494164_2495120.

methanogenesis from methylamine
- CoM + (CH3)3N → (CH3)2NH + Methyl CoM in the cytosol. Trimethylamine methyltransferase (EC 2.1.1.250), encoded by NZ_CP042582_1_4491668_4493077.

methanogenesis from dimethylamine
- CoM + (CH3)3N → (CH3)2NH + Methyl CoM in the cytosol. Trimethylamine methyltransferase (EC 2.1.1.250), encoded by NZ_CP042582_1_4491668_4493077.

methanogenesis from trimethylamine
- CoM + (CH3)3N → (CH3)2NH + Methyl CoM in the cytosol. Trimethylamine methyltransferase (EC 2.1.1.250), encoded by NZ_CP042582_1_4491668_4493077.

all-trans-decaprenyl diphosphate biosynthesis
- Farnesyldiphosphate + 7 Isopentenyldiphosphate → 7 PPi + 7 H+ + all trans Decaprenyl diphosphate in the cytosol. (2E,6E)-farnesyl-diphosphate:isopentenyl-diphosphate farnesyltranstransferase (adding 7 isopentenyl units) (EC 2.5.1.91), no gene assigned.

L-malate degradation I
- H+ + L-Malate → CO2 + L-Lactate in the cytosol. malolactic enzyme (EC 4.1.1.101), encoded by NZ_CP042582_1_2116166_2117368 or NZ_CP042582_1_4633304_4632132 or NZ_CP042582_1_5497400_5498599.

geranyl acetate biosynthesis
- Acetyl-CoA + 2-phenylethanol → CoA + Phenethyl acetate in the cytosol. phenylethanol acetyltransferase (EC 2.3.1.84), no gene assigned.

volatile esters biosynthesis (during fruit ripening)
- Acetyl-CoA + 2-phenylethanol → CoA + Phenethyl acetate in the cytosol. phenylethanol acetyltransferase (EC 2.3.1.84), no gene assigned.

hexaprenyl diphosphate biosynthesis
- Farnesyldiphosphate + 3 Isopentenyldiphosphate → 3 PPi + 3 H+ + all-trans-Hexaprenyl diphosphate in the cytosol. (2E,6E)-farnesyl-diphosphate:isopentenyl-diphosphate farnesyltranstransferase (adding 3 isopentenyl units) (EC 2.5.1.83), no gene assigned.

4-toluenecarboxylate degradation
- H+ + O2 + NADH + phenazine-1-carboxylic acid ⇌ H2O + CO2 + NAD + 1-hydroxyphenazine in the cytosol. 1-hydroxyphenazine synthase (EC 1.3.8.13), no gene assigned.

L-carnitine degradation I
- H+ + O2 + NADH + phenazine-1-carboxylic acid ⇌ H2O + CO2 + NAD + 1-hydroxyphenazine in the cytosol. 1-hydroxyphenazine synthase (EC 1.3.8.13), no gene assigned.

citrate lyase activation
- H+ + O2 + NADH + phenazine-1-carboxylic acid ⇌ H2O + CO2 + NAD + 1-hydroxyphenazine in the cytosol. 1-hydroxyphenazine synthase (EC 1.3.8.13), no gene assigned.

2-nitrophenol degradation
- 2 H+ + O2 + 2 NADPH + 2-Nitrophenol ⇌ H2O + Nitrite + 2 NADP + Catechol in the cytosol. 2-nitrophenol,NADPH:oxygen 2-oxidoreductase (2-hydroxylating,nitrite-forming) (EC 1.14.13.31), no gene assigned.

L-homomethionine biosynthesis
- L-Methionine + 2-Oxo acid ⇌ H+ + 4-methylthio 2-oxobutyrate + L-Amino acid in the cytosol. L-methionine:2-oxo-acid aminotransferase (EC 2.6.1.88), no gene assigned.

dimethylsulfoniopropanoate biosynthesis III (algae and phytoplankton)
- L-Methionine + 2-Oxo acid ⇌ H+ + 4-methylthio 2-oxobutyrate + L-Amino acid in the cytosol. L-methionine:2-oxo-acid aminotransferase (EC 2.6.1.88), no gene assigned.

mannitol degradation I
- NAD + D-mannitol-1-phosphate ⇌ H+ + NADH + 6-O-phosphonato-beta-D-fructofuranose in the cytosol. D-Mannitol-1-phosphate:NAD+ 5-oxidoreductase (EC 1.1.1.140), no gene assigned.

trans-4-hydroxy-L-proline degradation I
- 2-Oxoglutarate + (2S,4R)-2-amino-4-hydroxypentanedioate ⇌ L-Glutamate + (2R)-2-hydroxy-4-oxopentanedioate in the cytosol. L-erythro-4-Hydroxyglutamate:2-oxoglutarate aminotransferase (EC 2.6.1.1), encoded by NZ_CP042582_1_1110880_1112058 or NZ_CP042582_1_1936858_1938024 or NZ_CP042582_1_2632796_2633956.

tRNA splicing I
- H2O + ADP ribose 1''-phosphate → Phosphate + ADPribose in the cytosol. ADP-ribose 1''-phosphate phosphohydrolase (EC 3.1.3.84), no gene assigned.

dimethyl sulfoxide degradation
- H+ + NADH + DMSO → H2O + NAD + Methyl sulfide in the cytosol. RXN-9739 (EC 1.6.98.-), encoded by NZ_CP042582_1_1902276_1899472.

L-alanine biosynthesis III
- L-Cysteine + a [ThiI sulfur-carrier protein]-L-cysteine → L-Alanine + a ThiI persulfide in the cytosol. RXN-9787 (EC 2.8.1.7), encoded by NZ_CP042582_1_1643073_1644155 or NZ_CP042582_1_1644297_1645502 or NZ_CP042582_1_2801370_2802566.
- 2 Reducedferredoxin + a ThiI persulfide + Adenylated-ThiS-Proteins → AMP + 2 Oxidizedferredoxin + a [ThiI sulfur-carrier protein]-L-cysteine + C-terminal Gly-NH-CH(2)-C(O)SH residue in the cytosol. RXN-9788 (EC 2.8.1.7), encoded by NZ_CP042582_1_1643073_1644155 or NZ_CP042582_1_1644297_1645502 or NZ_CP042582_1_2801370_2802566.

molybdopterin biosynthesis
- L-Cysteine + a [ThiI sulfur-carrier protein]-L-cysteine → L-Alanine + a ThiI persulfide in the cytosol. RXN-9787 (EC 2.8.1.7), encoded by NZ_CP042582_1_1643073_1644155 or NZ_CP042582_1_1644297_1645502 or NZ_CP042582_1_2801370_2802566.
- 2 Reducedferredoxin + a ThiI persulfide + Adenylated-ThiS-Proteins → AMP + 2 Oxidizedferredoxin + a [ThiI sulfur-carrier protein]-L-cysteine + C-terminal Gly-NH-CH(2)-C(O)SH residue in the cytosol. RXN-9788 (EC 2.8.1.7), encoded by NZ_CP042582_1_1643073_1644155 or NZ_CP042582_1_1644297_1645502 or NZ_CP042582_1_2801370_2802566.

[2Fe-2S] iron-sulfur cluster biosynthesis
- L-Cysteine + a [ThiI sulfur-carrier protein]-L-cysteine → L-Alanine + a ThiI persulfide in the cytosol. RXN-9787 (EC 2.8.1.7), encoded by NZ_CP042582_1_1643073_1644155 or NZ_CP042582_1_1644297_1645502 or NZ_CP042582_1_2801370_2802566.
- 2 Reducedferredoxin + a ThiI persulfide + Adenylated-ThiS-Proteins → AMP + 2 Oxidizedferredoxin + a [ThiI sulfur-carrier protein]-L-cysteine + C-terminal Gly-NH-CH(2)-C(O)SH residue in the cytosol. RXN-9788 (EC 2.8.1.7), encoded by NZ_CP042582_1_1643073_1644155 or NZ_CP042582_1_1644297_1645502 or NZ_CP042582_1_2801370_2802566.

tRNA-uridine 2-thiolation and selenation (bacteria)
- L-Cysteine + a [ThiI sulfur-carrier protein]-L-cysteine → L-Alanine + a ThiI persulfide in the cytosol. RXN-9787 (EC 2.8.1.7), encoded by NZ_CP042582_1_1643073_1644155 or NZ_CP042582_1_1644297_1645502 or NZ_CP042582_1_2801370_2802566.
- 2 Reducedferredoxin + a ThiI persulfide + Adenylated-ThiS-Proteins → AMP + 2 Oxidizedferredoxin + a [ThiI sulfur-carrier protein]-L-cysteine + C-terminal Gly-NH-CH(2)-C(O)SH residue in the cytosol. RXN-9788 (EC 2.8.1.7), encoded by NZ_CP042582_1_1643073_1644155 or NZ_CP042582_1_1644297_1645502 or NZ_CP042582_1_2801370_2802566.

bis(guanylyl molybdopterin) cofactor sulfurylation
- L-Cysteine + a [ThiI sulfur-carrier protein]-L-cysteine → L-Alanine + a ThiI persulfide in the cytosol. RXN-9787 (EC 2.8.1.7), encoded by NZ_CP042582_1_1643073_1644155 or NZ_CP042582_1_1644297_1645502 or NZ_CP042582_1_2801370_2802566.
- 2 Reducedferredoxin + a ThiI persulfide + Adenylated-ThiS-Proteins → AMP + 2 Oxidizedferredoxin + a [ThiI sulfur-carrier protein]-L-cysteine + C-terminal Gly-NH-CH(2)-C(O)SH residue in the cytosol. RXN-9788 (EC 2.8.1.7), encoded by NZ_CP042582_1_1643073_1644155 or NZ_CP042582_1_1644297_1645502 or NZ_CP042582_1_2801370_2802566.

cytidylyl molybdenum cofactor sulfurylation
- L-Cysteine + a [ThiI sulfur-carrier protein]-L-cysteine → L-Alanine + a ThiI persulfide in the cytosol. RXN-9787 (EC 2.8.1.7), encoded by NZ_CP042582_1_1643073_1644155 or NZ_CP042582_1_1644297_1645502 or NZ_CP042582_1_2801370_2802566.
- 2 Reducedferredoxin + a ThiI persulfide + Adenylated-ThiS-Proteins → AMP + 2 Oxidizedferredoxin + a [ThiI sulfur-carrier protein]-L-cysteine + C-terminal Gly-NH-CH(2)-C(O)SH residue in the cytosol. RXN-9788 (EC 2.8.1.7), encoded by NZ_CP042582_1_1643073_1644155 or NZ_CP042582_1_1644297_1645502 or NZ_CP042582_1_2801370_2802566.

sulfoquinovose degradation I
- H+ + NADH + 2-Hydroxy-3-oxopropane-1-sulfonate → NAD + 2,3-Dihydroxypropane-1-sulfonate in the cytosol. sulfolactaldehyde 3-reductase (EC 1.1.1.373), encoded by NZ_CP042582_1_5086095_5086946.
- 6-deoxy-6-sulfo-D-glucopyranose ⇌ 6-deoxy-6-sulfo-D-fructofuranose in the cytosol. sulfoquinovose isomerase (EC 5.3.1.31), no gene assigned.

coenzyme B/coenzyme M regeneration V (formate-dependent)
- H+ + 2 Formate + CoM-S-S-CoB + 2 Oxidizedferredoxin → 2 CO2 + CoM + HTP + 2 Reducedferredoxin in the cytosol. formate:CoB-CoM heterodisulfide,ferredoxin reductase (EC 1.8.98.6), encoded by NZ_CP042582_1_208647_205972.

sulfoquinovose degradation III
- 6-deoxy-6-sulfo-D-glucopyranose ⇌ 6-deoxy-6-sulfo-D-fructofuranose in the cytosol. sulfoquinovose isomerase (EC 5.3.1.31), no gene assigned.

sulfoquinovose degradation V
- 6-deoxy-6-sulfo-D-glucopyranose ⇌ 6-deoxy-6-sulfo-D-fructofuranose in the cytosol. sulfoquinovose isomerase (EC 5.3.1.31), no gene assigned.

sulfoquinovose degradation VI
- 6-deoxy-6-sulfo-D-glucopyranose ⇌ 6-deoxy-6-sulfo-D-fructofuranose in the cytosol. sulfoquinovose isomerase (EC 5.3.1.31), no gene assigned.

LDH-ETF-PWY
- 2 NAD + L-Lactate + 2 Reducedferredoxin → Pyruvate + 2 NADH + 2 Oxidizedferredoxin in the cytosol. LDH-Etf complex (electron bifurcating) (EC 1.3.1.110), encoded by NZ_CP042582_1_1348133_1349497 or NZ_CP042582_1_4477621_4476176.
- 2 NAD + D-Lactate + 2 Reducedferredoxin → Pyruvate + 2 NADH + 2 Oxidizedferredoxin in the cytosol. LDH-Etf complex (electron bifurcating) (EC 1.3.1.110), encoded by NZ_CP042582_1_1348133_1349497 or NZ_CP042582_1_4477621_4476176.